A pathway in Danio rerio.

How the pathway is wired:
- Oncogenic stress -> DNA damage (dashed line)
- ddx1 -> ddx1 {P at Ser671, P at Ser377} (catalysed by atm)
- ddx1 {P at Ser671, P at Ser377} -> dgcr8:drosha:ddx1 {P at Ser671, P at Ser377} complex
- pri-miRNA -> pre-miRNA (promoted by dgcr8:drosha:ddx1 {P at Ser671, P at Ser377} complex)
- pre-miRNA -| Epithelial-Mesenchymal Transition (EMT) and Metastasis (dashed line)

Members (7): atm, ddx1, nbn, dgcr8, mre11a, rad50, drosha

This is the pathway: DDX1 as a regulatory component of the Drosha microprocessor
Danio rerio pathway, WikiPathways WP2942
This pathway was inferred from Homo sapiens pathway WP2942.gpml (WP2942_r140132) with a 100.0% conversion rate.
Classified as: regulatory pathway

Posttranscriptional maturation is a critical step in microRNA (miRNA) biogenesis that determines mature miRNA levels. In addition to core components (Drosha and DGCR8 [DiGeorge syndrome critical region gene 8]) in the microprocessor, regulatory RNA-binding proteins may confer the specificity for recruiting and processing of individual primary miRNAs (pri-miRNAs). Here, we identify DDX1 as a regulatory protein that promotes the expression of a subset of miRNAs, including five members in the microRNA-200 (miR-200) family and four miRNAs in an eight-miRNA signature of a mesenchymal ovarian cancer subtype. A majority of DDX1-dependent miRNAs are induced after DNA damage. This induction is facilitated by the ataxia telangiectasia mutated (ATM)-mediated phosphorylation of DDX1. Inhibiting DDX1 promotes ovarian tumor growth and metastasis in a syngeneic mouse model. Analysis of The Cancer Genome Atlas (TCGA) reveals that low DDX1 levels are associated with poor clinical outcome in patients with serous ovarian cancer. These findings suggest that DDX1 is a key modulator in miRNA maturation and ovarian tumor suppression.

This pathway is based on the graphical abstract from Han et al00660-3).

Proteins on this pathway have targeted assays available via the CPTAC Assay Portal.

Diagram labels: Enhanced processing of DDX1-dependent miRNAs
References:
- Han C et al. (2014) The RNA-binding protein DDX1 promotes primary microRNA maturation and inhibits ovarian tumor progression. Cell Rep. PMID 25176654